L-tryptophan degradation via kynurenine pathway in Pseudocercospora fijiensis CIRAD86

Class: Amino-acid degradation. Proteins placed by automatic annotation (unreviewed entries).

Sub-pathway: L-kynurenine from L-tryptophan
Step 2 of 2: arylformamidase (EC 3.5.1.9). Genes: MYCFIDRAFT_180958 (N1Q7C3)
  N-formyl-L-kynurenine + H2O = L-kynurenine + formate + H(+) [RHEA:13009]
